# Glycolysis / Gluconeogenesis - Diaphorobacter nitroreducens
KEGG pathway dpy00010
Organism: Diaphorobacter nitroreducens (Prokaryotes > Bacteria > Betaproteobacteria > Diaphorobacter)
Projected from a reference pathway through KEGG orthologs, so not all of it need apply to this organism.
Class: Metabolism > Carbohydrate metabolism

Glycolysis is the process of converting glucose into pyruvate and generating small amounts of ATP (energy) and NADH (reducing power). It is a central pathway that produces important precursor metabolites: six-carbon compounds of glucose-6P and fructose-6P and three-carbon compounds of glycerone-P, glyceraldehyde-3P, glycerate-3P, phosphoenolpyruvate, and pyruvate. Acetyl-CoA, another important precursor metabolite, is produced by oxidative decarboxylation of pyruvate. When the enzyme genes of this pathway are examined in completely sequenced genomes, the reaction steps of three-carbon compounds from glycerone-P to pyruvate form a conserved core module, which is found in almost all organisms and which sometimes contains operon structures in bacterial genomes. Gluconeogenesis is a synthesis pathway of glucose from noncarbohydrate precursors. It is essentially a reversal of glycolysis with minor variations of alternative paths.

## Glycolysis (Embden-Meyerhof pathway), glucose => pyruvate (module M00001, complete in this genome)
1) alpha-D-Glucose => alpha-D-Glucose 6-phosphate. ATP + alpha-D-Glucose <=> ADP + alpha-D-Glucose 6-phosphate (R01786, EC 2.7.1.2). Catalysed by glucokinase: BA022_12345.
2) alpha-D-Glucose 6-phosphate <=> D-Fructose 6-phosphate (R13199, EC 5.3.1.9). Catalysed by glucose-6-phosphate isomerase: BA022_11340.
3) D-Fructose 6-phosphate => D-Fructose 1,6-bisphosphate. ATP + D-Fructose 6-phosphate <=> ADP + D-Fructose 1,6-bisphosphate (R00756, EC 2.7.1.11). Catalysed by ATP-dependent phosphofructokinase / diphosphate-dependent phosphofructokinase: BA022_00685.
4) D-Fructose 1,6-bisphosphate <=> Glycerone phosphate + D-Glyceraldehyde 3-phosphate (R01068, EC 4.1.2.13). Catalysed by fructose-bisphosphate aldolase, class II: BA022_16070.
5) Glycerone phosphate <=> D-Glyceraldehyde 3-phosphate. D-Glyceraldehyde 3-phosphate <=> Glycerone phosphate (R01015, EC 5.3.1.1). Catalysed by triosephosphate isomerase (TIM): BA022_10440.
6) D-Glyceraldehyde 3-phosphate <=> 3-Phospho-D-glyceroyl phosphate. D-Glyceraldehyde 3-phosphate + Orthophosphate + NAD+ <=> 3-Phospho-D-glyceroyl phosphate + NADH + H+ (R01061, EC 1.2.1.12). Catalysed by glyceraldehyde 3-phosphate dehydrogenase (phosphorylating): BA022_16040.
7) 3-Phospho-D-glyceroyl phosphate <=> 3-Phospho-D-glycerate. ATP + 3-Phospho-D-glycerate <=> ADP + 3-Phospho-D-glyceroyl phosphate (R01512, EC 2.7.2.3). Catalysed by phosphoglycerate kinase: BA022_15380.
8) 3-Phospho-D-glycerate <=> 2-Phospho-D-glycerate. 2-Phospho-D-glycerate <=> 3-Phospho-D-glycerate (R01518, EC 5.4.2.11). Catalysed by 2,3-bisphosphoglycerate-dependent phosphoglycerate mutase: gpmA (BA022_18210); 2,3-bisphosphoglycerate-dependent phosphoglycerate mutase: BA022_12405.
9) 2-Phospho-D-glycerate <=> Phosphoenolpyruvate. 2-Phospho-D-glycerate <=> Phosphoenolpyruvate + H2O (R00658, EC 4.2.1.11). Catalysed by enolase 1/2/3: BA022_10225.
10) Phosphoenolpyruvate => Pyruvate. ATP + Pyruvate <=> ADP + Phosphoenolpyruvate (R00200, EC 2.7.1.40). Catalysed by pyruvate kinase: BA022_16065.

## Gluconeogenesis, oxaloacetate => fructose-6P (module M00003, complete in this genome)
1) Oxaloacetate => Phosphoenolpyruvate. GTP + Oxaloacetate <=> GDP + Phosphoenolpyruvate + CO2 (R00431, EC 4.1.1.32). Catalysed by phosphoenolpyruvate carboxykinase (GTP): BA022_14445. Alternatively: ITP + Oxaloacetate <=> IDP + Phosphoenolpyruvate + CO2 (R00726, EC 4.1.1.32). Catalysed by phosphoenolpyruvate carboxykinase (GTP): BA022_14445.
2) Phosphoenolpyruvate <=> 2-Phospho-D-glycerate. Reaction R00658 (BA022_10225), as in step 9 of module M00001.
3) 2-Phospho-D-glycerate <=> 3-Phospho-D-glycerate. Reaction R01518 (gpmA, BA022_12405), as in step 8 of module M00001.
4) 3-Phospho-D-glycerate <=> 3-Phospho-D-glyceroyl phosphate. Reaction R01512 (BA022_15380), as in step 7 of module M00001.
5) 3-Phospho-D-glyceroyl phosphate <=> D-Glyceraldehyde 3-phosphate. Reaction R01061 (BA022_16040), as in step 6 of module M00001.
6) D-Glyceraldehyde 3-phosphate <=> Glycerone phosphate. Reaction R01015 (BA022_10440), as in step 5 of module M00001.
7) Glycerone phosphate + D-Glyceraldehyde 3-phosphate <=> D-Fructose 1,6-bisphosphate. Reaction R01068 (BA022_16070), as in step 4 of module M00001.
8) D-Fructose 1,6-bisphosphate => D-Fructose 6-phosphate. D-Fructose 1,6-bisphosphate + H2O <=> D-Fructose 6-phosphate + Orthophosphate (R00762, EC 3.1.3.11). Catalysed by fructose-1,6-bisphosphatase I: BA022_02440.

## Pyruvate oxidation, pyruvate => acetyl-CoA (module M00307, complete in this genome)
1) Pyruvate + Thiamin diphosphate => 2-(alpha-Hydroxyethyl)thiamine diphosphate. Pyruvate + Thiamin diphosphate <=> 2-(alpha-Hydroxyethyl)thiamine diphosphate + CO2 (R00014, EC 1.2.4.1). Catalysed by pyruvate dehydrogenase E1 component: BA022_02735, BA022_05805.
2) 2-(alpha-Hydroxyethyl)thiamine diphosphate + Enzyme N6-(lipoyl)lysine <=> [Dihydrolipoyllysine-residue acetyltransferase] S-acetyldihydrolipoyllysine + Thiamin diphosphate (R03270, EC 1.2.4.1). Catalysed by pyruvate dehydrogenase E1 component: BA022_02735, BA022_05805.
3) [Dihydrolipoyllysine-residue acetyltransferase] S-acetyldihydrolipoyllysine <=> Acetyl-CoA + Enzyme N6-(dihydrolipoyl)lysine. Acetyl-CoA + Enzyme N6-(dihydrolipoyl)lysine <=> CoA + [Dihydrolipoyllysine-residue acetyltransferase] S-acetyldihydrolipoyllysine (R02569, EC 2.3.1.12). Catalysed by pyruvate dehydrogenase E2 component (dihydrolipoyllysine-residue acetyltransferase): BA022_05800.
* Alternative to steps 1-3: Pyruvate => Acetyl-CoA. Pyruvate + CoA + NAD+ <=> Acetyl-CoA + CO2 + NADH + H+ (R00209, EC 1.2.1.104). Catalysed by pyruvate dehydrogenase E1 component: BA022_02735, BA022_05805; dihydrolipoyl dehydrogenase: BA022_04045, BA022_05795, BA022_05955; pyruvate dehydrogenase E2 component (dihydrolipoyllysine-residue acetyltransferase): BA022_05800.
4) Enzyme N6-(dihydrolipoyl)lysine <=> Enzyme N6-(lipoyl)lysine. Enzyme N6-(dihydrolipoyl)lysine + NAD+ <=> Enzyme N6-(lipoyl)lysine + NADH + H+ (R07618, EC 1.8.1.4). Catalysed by dihydrolipoyl dehydrogenase: BA022_04045, BA022_05795, BA022_05955.

## Further reactions
* beta-D-Glucose => beta-D-Glucose 6-phosphate. ATP + beta-D-Glucose <=> ADP + beta-D-Glucose 6-phosphate (R01600, EC 2.7.1.2). Catalysed by glucokinase: BA022_12345.
* alpha-D-Glucose 6-phosphate <=> beta-D-Glucose 6-phosphate (R02739, EC 5.3.1.9). Catalysed by glucose-6-phosphate isomerase: BA022_11340.
* alpha-D-Glucose 6-phosphate <=> beta-D-Fructose 6-phosphate (R02740, EC 5.3.1.9). Catalysed by glucose-6-phosphate isomerase: BA022_11340.
* D-Fructose 6-phosphate <=> D-Fructose 1,6-bisphosphate. Diphosphate + D-Fructose 6-phosphate <=> Orthophosphate + D-Fructose 1,6-bisphosphate (R00764, EC 2.7.1.90). Catalysed by ATP-dependent phosphofructokinase / diphosphate-dependent phosphofructokinase: BA022_00685.
* Pyruvate <=> Phosphoenolpyruvate. ATP + Pyruvate + H2O <=> AMP + Phosphoenolpyruvate + Orthophosphate (R00199, EC 2.7.9.2). Catalysed by pyruvate, water dikinase: BA022_01865.
* Acetyl-CoA => Acetate. ATP + Acetate + CoA <=> ADP + Acetyl-CoA + Orthophosphate (R00229, EC 6.2.1.13). Catalysed by acetate---CoA ligase (ADP-forming): BA022_15280, BA022_15730.
* Acetate => Acetyl-CoA. ATP + Acetate + CoA <=> AMP + Diphosphate + Acetyl-CoA (R00235, EC 6.2.1.1). Catalysed by acetyl-CoA synthetase: BA022_09880.
* Acetaldehyde <=> Acetate. Acetaldehyde + NAD+ + H2O <=> Acetate + NADH + H+ (R00710, EC 1.2.1.3). Catalysed by aldehyde dehydrogenase (NAD+): BA022_03405.
* Acetaldehyde <=> Acetate. Acetaldehyde + NADP+ + H2O <=> Acetate + NADPH + H+ (R00711, EC 1.2.1.-). Catalysed by aldehyde dehydrogenase: BA022_05625.
* Ethanol <=> Acetaldehyde. Ethanol + NADP+ <=> Acetaldehyde + NADPH + H+ (R00746, EC 1.1.1.2). Catalysed by alcohol dehydrogenase (NADP+): BA022_11595.
* Ethanol <=> Acetaldehyde. Ethanol + NAD+ <=> Acetaldehyde + NADH + H+ (R00754, EC 1.1.1.1). Catalysed by S-(hydroxymethyl)glutathione dehydrogenase / alcohol dehydrogenase: BA022_02235; alcohol dehydrogenase, propanol-preferring: BA022_05630.

## Modules complete in this genome
* Glycolysis, core module involving three-carbon compounds (M00002)
* Gluconeogenesis, oxaloacetate => fructose-6P (M00003)
* Glycolysis (Embden-Meyerhof pathway), glucose => pyruvate (M00001)
* Pyruvate oxidation, pyruvate => acetyl-CoA (M00307)
